Organism: Thomasclavelia cocleata. Proteins placed by automatic annotation (unreviewed entries).

Sub-pathway: IMP from hypoxanthine
Step 1 of 1: hypoxanthine phosphoribosyltransferase (EC 2.4.2.8). Genes: SAMN04489758_13311 (A0A1I0GNC7)
  GMP + diphosphate = guanine + 5-phospho-alpha-D-ribose 1-diphosphate [RHEA:25424]
  IMP + diphosphate = hypoxanthine + 5-phospho-alpha-D-ribose 1-diphosphate [RHEA:17973]

Pathway: IMP biosynthesis via salvage pathway (purine metabolism) in Thomasclavelia cocleata.
